Lipoprotein biosynthesis (N-acyl transfer) in Pseudomonas laurentiana

Class: Protein modification. Proteins placed by automatic annotation (unreviewed entries).

Member: apolipoprotein N-acyltransferase (EC 2.3.1.269). Genes: lnt (G3O07_12540, A0A6I5RRQ2)
  N-terminal S-1,2-diacyl-sn-glyceryl-L-cysteinyl-[lipoprotein] + a glycerophospholipid = N-acyl-S-1,2-diacyl-sn-glyceryl-L-cysteinyl-[lipoprotein] + a 2-acyl-sn-glycero-3-phospholipid + H(+) [RHEA:48228]
